Folate biosynthesis in Turicibacter H121

Genome GCF_001543345.1 (Erysipelotrichia); 8 of 9 orthologous groups present.

- FolE, GTP cyclohydrolase I (COG0302; EC 3.5.4.16): AT726_RS09565 (WP_068759476.1, 187 aa), AT726_RS11445 (WP_055275417.1, 198 aa)
- NIF3, GTP cyclohydrolase II (COG0327; EC 3.5.4.16): AT726_RS09830 (WP_055276339.1, 368 aa)
- PhoA, Alkaline phosphatase (COG1785; EC 3.1.3.1): AT726_RS01025 (WP_055241503.1, 512 aa)
- FolB, Dihydroneopterin aldolase (COG1539; EC 4.1.2.25): AT726_RS05170 (WP_068759183.1, 120 aa)
- FolK, 7,8-dihydro-6-hydroxymethylpterin-pyrophosphokinase (COG0801; EC 2.7.6.3): AT726_RS05165 (WP_068759182.1, 160 aa)
- FolP, Dihydropteroate synthase (COG0294; EC 2.5.1.15): AT726_RS05175 (WP_068759184.1, 279 aa)
- FolC, Folylpolyglutamate synthase/Dihydrofolate synthase (COG0285; EC 6.3.2.12;EC 6.3.2.17): AT726_RS02585 (WP_068758941.1, 426 aa)
- FolA, Dihydrofolate reductase (COG0262; EC 1.5.1.3): AT726_RS01775 (WP_055242010.1, 158 aa)
Not found in this genome: FolE2 (COG1469)
